Glycolysis / Gluconeogenesis - Phaeobacter piscinae
KEGG pathway ppic00010
Organism: Phaeobacter piscinae (Prokaryotes > Bacteria > Alphaproteobacteria > Phaeobacter)
Projected from a reference pathway through KEGG orthologs, so not all of it need apply to this organism.
Class: Metabolism > Carbohydrate metabolism

## Gluconeogenesis, oxaloacetate => fructose-6P (module M00003, complete in this genome)
1. Oxaloacetate => Phosphoenolpyruvate. ATP + Oxaloacetate <=> ADP + Phosphoenolpyruvate + CO2 (R00341, EC 4.1.1.49). Catalysed by phosphoenolpyruvate carboxykinase (ATP): pckA (PhaeoP14_02939).
2. Phosphoenolpyruvate <=> 2-Phospho-D-glycerate. 2-Phospho-D-glycerate <=> Phosphoenolpyruvate + H2O (R00658, EC 4.2.1.11). Catalysed by enolase 1/2/3: eno (PhaeoP14_01061).
3. 2-Phospho-D-glycerate <=> 3-Phospho-D-glycerate (R01518, EC 5.4.2.12). Catalysed by 2,3-bisphosphoglycerate-independent phosphoglycerate mutase: gpmI (PhaeoP14_00195).
4. 3-Phospho-D-glycerate <=> 3-Phospho-D-glyceroyl phosphate. ATP + 3-Phospho-D-glycerate <=> ADP + 3-Phospho-D-glyceroyl phosphate (R01512, EC 2.7.2.3). Catalysed by phosphoglycerate kinase: pgk (PhaeoP14_01651).
5. 3-Phospho-D-glyceroyl phosphate <=> D-Glyceraldehyde 3-phosphate. D-Glyceraldehyde 3-phosphate + Orthophosphate + NAD+ <=> 3-Phospho-D-glyceroyl phosphate + NADH + H+ (R01061, EC 1.2.1.12). Catalysed by glyceraldehyde 3-phosphate dehydrogenase (phosphorylating): gapA (PhaeoP14_00473), gapB (PhaeoP14_01623), gap (PhaeoP14_02489).
6. D-Glyceraldehyde 3-phosphate <=> Glycerone phosphate (R01015, EC 5.3.1.1). Catalysed by triosephosphate isomerase (TIM): tpiA (PhaeoP14_01875).
7. Glycerone phosphate + D-Glyceraldehyde 3-phosphate <=> D-Fructose 1,6-bisphosphate. D-Fructose 1,6-bisphosphate <=> Glycerone phosphate + D-Glyceraldehyde 3-phosphate (R01068, EC 4.1.2.13). Catalysed by fructose-bisphosphate aldolase, class I: fda (PhaeoP14_02179); fructose-bisphosphate aldolase, class II: PhaeoP14_00642.
8. D-Fructose 1,6-bisphosphate => D-Fructose 6-phosphate. D-Fructose 1,6-bisphosphate + H2O <=> D-Fructose 6-phosphate + Orthophosphate (R00762, EC 3.1.3.11). Catalysed by fructose-1,6-bisphosphatase II / sedoheptulose-1,7-bisphosphatase: glpX (PhaeoP14_00785).

## Pyruvate oxidation, pyruvate => acetyl-CoA (module M00307, complete in this genome)
1. Pyruvate + Thiamin diphosphate => 2-(alpha-Hydroxyethyl)thiamine diphosphate. Pyruvate + Thiamin diphosphate <=> 2-(alpha-Hydroxyethyl)thiamine diphosphate + CO2 (R00014, EC 1.2.4.1). Catalysed by pyruvate dehydrogenase E1 component subunit alpha: pdhA_1 (PhaeoP14_01653); pyruvate dehydrogenase E1 component subunit beta: pdhB_1 (PhaeoP14_01654); pyruvate dehydrogenase E1 component: PhaeoP14_01561.
2. 2-(alpha-Hydroxyethyl)thiamine diphosphate + Enzyme N6-(lipoyl)lysine <=> [Dihydrolipoyllysine-residue acetyltransferase] S-acetyldihydrolipoyllysine + Thiamin diphosphate (R03270, EC 1.2.4.1). Catalysed by pyruvate dehydrogenase E1 component subunit alpha: pdhA_1; pyruvate dehydrogenase E1 component subunit beta: pdhB_1; pyruvate dehydrogenase E1 component: PhaeoP14_01561.
3. [Dihydrolipoyllysine-residue acetyltransferase] S-acetyldihydrolipoyllysine <=> Acetyl-CoA + Enzyme N6-(dihydrolipoyl)lysine. Acetyl-CoA + Enzyme N6-(dihydrolipoyl)lysine <=> CoA + [Dihydrolipoyllysine-residue acetyltransferase] S-acetyldihydrolipoyllysine (R02569, EC 2.3.1.12). Catalysed by pyruvate dehydrogenase E2 component (dihydrolipoyllysine-residue acetyltransferase): pdhC (PhaeoP14_01655).
- Alternative to steps 1-3: Pyruvate => Acetyl-CoA. Pyruvate + CoA + NAD+ <=> Acetyl-CoA + CO2 + NADH + H+ (R00209, EC 1.2.1.104). Catalysed by pyruvate dehydrogenase E1 component subunit alpha: pdhA_1; pyruvate dehydrogenase E1 component subunit beta: pdhB_1; pyruvate dehydrogenase E1 component: PhaeoP14_01561; dihydrolipoyl dehydrogenase: lpd2 (PhaeoP14_00275), lpdA2 (PhaeoP14_01637), lpdA (PhaeoP14_03797); pyruvate dehydrogenase E2 component (dihydrolipoyllysine-residue acetyltransferase): pdhC.
4. Enzyme N6-(dihydrolipoyl)lysine <=> Enzyme N6-(lipoyl)lysine. Enzyme N6-(dihydrolipoyl)lysine + NAD+ <=> Enzyme N6-(lipoyl)lysine + NADH + H+ (R07618, EC 1.8.1.4). Catalysed by dihydrolipoyl dehydrogenase: lpd2, lpdA2, lpdA.

## Glycolysis (Embden-Meyerhof pathway), glucose => pyruvate (module M00001, partly present)
1. alpha-D-Glucose => alpha-D-Glucose 6-phosphate. ATP + alpha-D-Glucose <=> ADP + alpha-D-Glucose 6-phosphate (R01786, EC 2.7.1.2). Catalysed by glucokinase: glk (PhaeoP14_00464).
2. alpha-D-Glucose 6-phosphate <=> D-Fructose 6-phosphate (R13199, EC 5.3.1.9). Catalysed by glucose-6-phosphate isomerase: pgi (PhaeoP14_02559).
3. D-Fructose 6-phosphate => D-Fructose 1,6-bisphosphate. Reaction R00756 or R05805. No gene is listed for this step.
4. D-Fructose 1,6-bisphosphate <=> Glycerone phosphate + D-Glyceraldehyde 3-phosphate. Reaction R01068 (fda, PhaeoP14_00642), as in step 7 of module M00003.
5. Glycerone phosphate <=> D-Glyceraldehyde 3-phosphate. Reaction R01015 (tpiA), as in step 6 of module M00003.
6. D-Glyceraldehyde 3-phosphate <=> 3-Phospho-D-glyceroyl phosphate. Reaction R01061 (gapA, gapB, gap), as in step 5 of module M00003.
7. 3-Phospho-D-glyceroyl phosphate <=> 3-Phospho-D-glycerate. Reaction R01512 (pgk), as in step 4 of module M00003.
8. 3-Phospho-D-glycerate <=> 2-Phospho-D-glycerate. Reaction R01518 (gpmI), as in step 3 of module M00003.
9. 2-Phospho-D-glycerate <=> Phosphoenolpyruvate. Reaction R00658 (eno), as in step 2 of module M00003.
10. Phosphoenolpyruvate => Pyruvate. ATP + Pyruvate <=> ADP + Phosphoenolpyruvate (R00200, EC 2.7.1.40). Catalysed by pyruvate kinase: pykA (PhaeoP14_00617).

## Further reactions
- alpha-D-Glucose <=> beta-D-Glucose (R01602, EC 5.1.3.3). Catalysed by aldose 1-epimerase: PhaeoP14_03500.
- beta-D-Glucose => beta-D-Glucose 6-phosphate. ATP + beta-D-Glucose <=> ADP + beta-D-Glucose 6-phosphate (R01600, EC 2.7.1.2). Catalysed by glucokinase: glk.
- alpha-D-Glucose 6-phosphate <=> beta-D-Glucose 6-phosphate (R02739, EC 5.3.1.9). Catalysed by glucose-6-phosphate isomerase: pgi.
- alpha-D-Glucose 6-phosphate <=> beta-D-Fructose 6-phosphate (R02740, EC 5.3.1.9). Catalysed by glucose-6-phosphate isomerase: pgi.
- Pyruvate <=> Phosphoenolpyruvate. ATP + Pyruvate + Orthophosphate <=> AMP + Phosphoenolpyruvate + Diphosphate (R00206, EC 2.7.9.1). Catalysed by pyruvate, orthophosphate dikinase: ppdK (PhaeoP14_00573).
- Acetate => Acetyl-CoA. ATP + Acetate + CoA <=> AMP + Diphosphate + Acetyl-CoA (R00235, EC 6.2.1.1). Catalysed by acetyl-CoA synthetase: PhaeoP14_00949, acs (PhaeoP14_01214).
- Acetaldehyde <=> Acetate. Acetaldehyde + NAD+ + H2O <=> Acetate + NADH + H+ (R00710, EC 1.2.1.3). Catalysed by aldehyde dehydrogenase (NAD+): PhaeoP14_00036, PhaeoP14_03080, PhaeoP14_03101, betB (PhaeoP14_03484), PhaeoP14_03605, PhaeoP14_03820.
- Ethanol <=> Acetaldehyde. Ethanol + NAD+ <=> Acetaldehyde + NADH + H+ (R00754, EC 1.1.1.1). Catalysed by S-(hydroxymethyl)glutathione dehydrogenase / alcohol dehydrogenase: frmA_1 (PhaeoP14_00170), frmA_2 (PhaeoP14_03706), frmA_3 (PhaeoP14_03721).
- D-Glucose 1-phosphate <=> alpha-D-Glucose 6-phosphate (R00959, EC 5.4.2.2). Catalysed by phosphomannomutase / phosphoglucomutase: algC (PhaeoP14_02220).

## Modules complete in this genome
- Glycolysis, core module involving three-carbon compounds (M00002)
- Gluconeogenesis, oxaloacetate => fructose-6P (M00003)
- Pyruvate oxidation, pyruvate => acetyl-CoA (M00307)
